Glycerolipid metabolism in Mesonia phycicola DSM 21425
Subsystem of EMBL GEMs Mesonia phycicola DSM 21425, a genome-scale metabolic model of Mesonia phycicola DSM 21425. It holds 3 reactions and 3 genes.
The model file names no subsystems; reactions are grouped by the subsystem or pathway that their identifiers have in BiGG, VMH, KEGG or MetaCyc, so a group may be only a fragment of its pathway.

1. Alcohol dehydrogenase  glycerol  NADP, EC 1.1.1.72
   D-Glyceraldehyde + H+ + NADPH => Glycerol + NADP+  (cytosol)
   Genes: WP_073152073.1

2. Dihydroxyacetone kinase, EC 2.7.1.29
   ATP + Dihydroxyacetone => ADP + Dihydroxyacetone phosphate + H+  (cytosol)
   Genes: WP_073148331.1

3. D-Glyceraldehyde dehydrogenase, EC 1.2.1.3
   D-Glyceraldehyde + H2O + NAD+ => (R)-Glycerate + 2 H+ + NADH  (cytosol)
   Genes: WP_073151045.1